EMBL GEMs Methyloversatilis thermotolerans 3t: Anaplerotic Reactions
Organism: Methyloversatilis thermotolerans 3t
6 reactions and 7 genes.
The model file names no subsystems; reactions are grouped by the subsystem or pathway that their identifiers have in BiGG, VMH, KEGG or MetaCyc, so a group may be only a fragment of its pathway.

1. Isocitrate lyase (ICL), EC 4.1.3.1
   Isocitrate → Glyoxylate + Succinate  (cytosol)
   Genes: WP_018411235.1

2. Malate synthase (MALS), EC 2.3.3.9
   Acetyl-CoA + Glyoxylate + H2O → CoA + H+ + L-Malate  (cytosol)
   Genes: WP_018411238.1

3. Malic enzyme (NADP) (ME2), EC 1.1.1.40
   L-Malate + NADP+ → CO2 + NADPH + Pyruvate  (cytosol)
   Genes: WP_018411562.1

4. Inorganic diphosphatase (PPA), EC 3.6.1.1
   H2O + Diphosphate → H+ + 2 Phosphate  (cytosol)
   Genes: WP_018410119.1 or WP_018410704.1 or WP_018410914.1

5. Inorganic triphosphatase (PPA2), EC 3.6.1.25
   H2O + Inorganic triphosphate → H+ + Phosphate + Diphosphate  (cytosol)
   Genes: WP_018410119.1 or WP_018410914.1

6. Phosphoenolpyruvate carboxylase (PPC), EC 4.1.1.31
   CO2 + H2O + Phosphoenolpyruvate → H+ + Oxaloacetate + Phosphate  (cytosol)
   Genes: WP_077231411.1